Pathway: Nicotinate and nicotinamide metabolism - Candidatus Desulfobacillus denitrificans
KEGG pathway ddz00760
Organism: Candidatus Desulfobacillus denitrificans (Prokaryotes > Bacteria > Betaproteobacteria > Desulfobacillus)
Genes are placed on KEGG's reference pathway by orthology. The organism may not use every step.
Class: Metabolism > Metabolism of cofactors and vitamins

[NAD biosynthesis, aspartate => quinolinate => NAD (module M00115, complete in this genome)]
(1) L-Aspartate => Iminoaspartate. L-Aspartate + Oxygen <=> Iminoaspartate + Hydrogen peroxide (R00481, EC 1.4.3.16). Catalysed by L-aspartate oxidase: DSYM_15970.
(2) Iminoaspartate => Quinolinate. Quinolinate + 2 H2O + Orthophosphate <=> Iminoaspartate + Glycerone phosphate (R04292, EC 2.5.1.72). Catalysed by quinolinate synthase: DSYM_03230.
(3) Quinolinate => Nicotinate D-ribonucleotide. Nicotinate D-ribonucleotide + Diphosphate + CO2 <=> Quinolinate + 5-Phospho-alpha-D-ribose 1-diphosphate (R03348, EC 2.4.2.19). Catalysed by nicotinate-nucleotide pyrophosphorylase (carboxylating): DSYM_18730.
(4) Nicotinate D-ribonucleotide <=> Deamino-NAD+. ATP + Nicotinate D-ribonucleotide <=> Diphosphate + Deamino-NAD+ (R03005, EC 2.7.7.18). Catalysed by nicotinate-nucleotide adenylyltransferase: DSYM_01480.
(5) Deamino-NAD+ => NAD+. ATP + Deamino-NAD+ + L-Glutamine + H2O <=> AMP + Diphosphate + NAD+ + L-Glutamate (R00257, EC 6.3.5.1). Catalysed by NAD+ synthase (glutamine-hydrolysing): DSYM_21950.

[Further reactions]
Succinate semialdehyde => Succinate. Succinate semialdehyde + NAD+ + H2O <=> Succinate + NADH + H+ (R00713, EC 1.2.1.16). Catalysed by succinate-semialdehyde dehydrogenase / glutarate-semialdehyde dehydrogenase: DSYM_02040.
Succinate semialdehyde => Succinate. Succinate semialdehyde + NADP+ + H2O <=> Succinate + NADPH + H+ (R00714, EC 1.2.1.16, 1.2.1.79). Catalysed by succinate-semialdehyde dehydrogenase / glutarate-semialdehyde dehydrogenase: DSYM_02040.
Nicotinate D-ribonucleotide <=> Nicotinate. Nicotinate D-ribonucleotide + Diphosphate + ADP + Orthophosphate <=> Nicotinate + 5-Phospho-alpha-D-ribose 1-diphosphate + ATP + H2O + H+ (R01724, EC 6.3.4.21). Catalysed by nicotinate phosphoribosyltransferase: DSYM_16920.
Nicotinate D-ribonucleotide => Nicotinate D-ribonucleoside. Nicotinate D-ribonucleotide + H2O <=> Nicotinate D-ribonucleoside + Orthophosphate (R03346, EC 3.1.3.5). Catalysed by 5'/3'-nucleotidase: DSYM_17200.
Nicotinamide => Nicotinate. Nicotinamide + H2O <=> Nicotinate + Ammonia (R01268, EC 3.5.1.19). Catalysed by nicotinamidase/pyrazinamidase: DSYM_16930.
Nicotinamide D-ribonucleotide <=> NAD+. ATP + Nicotinamide D-ribonucleotide <=> Diphosphate + NAD+ (R00137, EC 2.7.7.18). Catalysed by nicotinate-nucleotide adenylyltransferase: DSYM_01480.
NAD+ => NADP+. ATP + NAD+ <=> ADP + NADP+ (R00104, EC 2.7.1.23). Catalysed by NAD+ kinase: DSYM_20710.
NAD+ => Nicotinamide. NAD+ + Histone N6-acetyl-L-lysine + H2O <=> Nicotinamide + Histone-L-lysine + O-Acetyl-ADP-ribose + H+ (R10633, EC 2.3.1.286). Catalysed by NAD-dependent protein deacetylase/lipoamidase: DSYM_28910.
NAD+ => Nicotinamide. NAD+ + Protein N6-acetyl-L-lysine + H2O <=> Nicotinamide + Protein lysine + O-Acetyl-ADP-ribose + H+ (R10634, EC 2.3.1.286). Catalysed by NAD-dependent protein deacetylase/lipoamidase: DSYM_28910.
NAD+ <=> NADP+. NADPH + NAD+ + H+ <=> NADP+ + NADH + H+ (R13176, EC 7.1.1.1). Catalysed by proton-translocating NAD(P)+ transhydrogenase subunit alpha: DSYM_08440; proton-translocating NAD(P)+ transhydrogenase subunit beta: DSYM_08450.
Nicotinamide D-ribonucleotide => Nicotinate D-ribonucleotide. Nicotinamide D-ribonucleotide + H2O <=> Nicotinate D-ribonucleotide + Ammonia (R02322, EC 3.5.1.42). Catalysed by nicotinamide-nucleotide amidase: DSYM_30020.
Nicotinamide D-ribonucleotide => Nicotinamide-beta-riboside. Nicotinamide D-ribonucleotide + H2O <=> Nicotinamide-beta-riboside + Orthophosphate (R02323, EC 3.1.3.5). Catalysed by 5'/3'-nucleotidase: DSYM_17200.

[Modules complete in this genome]
NAD biosynthesis, aspartate => quinolinate => NAD (M00115)
